451644.16 (emmamglass/ProbioticsAndWomensHealth): D-Glutamine and D-glutamate metabolism
Organism: Mycolicibacterium senegalense
3 reactions and 4 genes.
The model file names no subsystems; reactions are grouped by the subsystem or pathway that their identifiers have in BiGG, VMH, KEGG or MetaCyc, so a group may be only a fragment of its pathway.
Identifiers like myv:G155_21125 are KEGG genes, often of other species, which seem to stand in for this genome's matching genes.

1. Glutamate Racemase (rxn00193_c), EC 5.1.1.3
   L-Glutamate <=> D-Glutamate  (cytosol)
   Genes: myv:G155_21125

2. UDP-N-acetylmuramoyl-L-alanine:D-glutamate ligase(ADP-forming) (rxn02008_c), EC 6.3.2.9
   UDP-N-acetylmuramoyl-L-alanine + ATP + D-Glutamate => UDP-N-acetylmuramoyl-L-alanyl-D-glutamate + ADP + Phosphate + H+  (cytosol)
   Genes: mft:XA26_36780

3. UDP-N-acetylmuramate:L-alanine ligase (ADP-forming) (rxn02286_c), EC 6.3.2.8
   UDP-MurNAc + ATP + L-Alanine => UDP-N-acetylmuramoyl-L-alanine + ADP + Phosphate + H+  (cytosol)
   Genes: ndk:I601_2734 or myv:G155_18030

Genes: myv:G155_21125, ndk:I601_2734, myv:G155_18030, mft:XA26_36780